# Ribosome biogenesis in eukaryotes - Vibrio sp. EJY3
KEGG pathway vej03008
Organism: Vibrio sp. EJY3 (Prokaryotes > Bacteria > other Gammaproteobacteria > Vibrio)
The steps and any description are KEGG's general ones. This genome's genes are matched to them by orthology.
Class: Genetic Information Processing > Translation

## Genes
- rnc (VEJY3_13265): ribonuclease III [K03685; EC 3.1.26.3]
- VEJY3_14385: oligoribonuclease [K13288; EC 3.1.-.-]
